1-deoxy-D-xylulose 5-phosphate biosynthesis in Micromonospora echinospora

Class: Metabolic intermediate biosynthesis. Proteins placed by automatic annotation (unreviewed entries).

Sub-pathway: 1-deoxy-D-xylulose 5-phosphate from D-glyceraldehyde 3-phosphate and pyruvate
Step 1 of 1: 1-deoxy-D-xylulose-5-phosphate synthase (EC 2.2.1.7). Genes: dxs (GA0070618_0347, A0A1C4UI03)
  D-glyceraldehyde 3-phosphate + pyruvate + H(+) = 1-deoxy-D-xylulose 5-phosphate + CO2 [RHEA:12605]
